Pathway: Exopolysaccharide biosynthesis - Thermoanaerobacterium saccharolyticum
KEGG pathway tsh00543
Organism: Thermoanaerobacterium saccharolyticum (Prokaryotes > Bacteria > Clostridia > Thermoanaerobacterium)
Projected from a reference pathway through KEGG orthologs, so not all of it need apply to this organism.
Class: Metabolism > Glycan biosynthesis and metabolism

## Genes
  Tsac_0314: Glycosyl transferase, family 4, conserved region-containing protein [K02851; EC 2.7.8.33, 2.7.8.35]
  Tsac_1913: hypothetical protein [K02851; EC 2.7.8.33, 2.7.8.35]
  Tsac_0625: glycosyl transferase group 1 [K20999]
  Tsac_0990: serine O-acetyltransferase [K00640; EC 2.3.1.30]
